Dimethylallyl diphosphate biosynthesis in Massilia arenae

Class: Isoprenoid biosynthesis. Proteins placed by automatic annotation (unreviewed entries).

Sub-pathway: dimethylallyl diphosphate from (2E)-4-hydroxy-3-methylbutenyl diphosphate
Step 1 of 1: 4-hydroxy-3-methylbut-2-enyl diphosphate reductase (EC 1.17.7.4). Genes: ispH (FVD38_19535, A0A5C7G3R8)
  dimethylallyl diphosphate + 2 oxidized [2Fe-2S]-[ferredoxin] + H2O = (2E)-4-hydroxy-3-methylbut-2-enyl diphosphate + 2 reduced [2Fe-2S]-[ferredoxin] + 2 H(+) [RHEA:24825]
  isopentenyl diphosphate + 2 oxidized [2Fe-2S]-[ferredoxin] + H2O = (2E)-4-hydroxy-3-methylbut-2-enyl diphosphate + 2 reduced [2Fe-2S]-[ferredoxin] + 2 H(+) [RHEA:24488]
